Organism: Enterobacillus tribolii. Proteins placed by automatic annotation (unreviewed entries).

Sub-pathway: 2,5-dioxopentanoate from D-glucarate
Step 1 of 2: glucarate dehydratase (EC 4.2.1.40). Genes: C8D90_103141 (A0A370QU95)
  D-glucarate = 5-dehydro-4-deoxy-D-glucarate + H2O [RHEA:14573]

Pathway: D-glucarate degradation (carbohydrate acid metabolism) in Enterobacillus tribolii.
